Glycerophospholipid metabolism in Agromyces kandeliae

Class: Membrane lipid metabolism. Proteins placed by automatic annotation (unreviewed entries).

Member: glycerol-3-phosphate dehydrogenase [NAD(P)(+)] (EC 1.1.1.94); glycerol-3-phosphate dehydrogenase (NAD(+)) (EC 1.1.1.8). Genes: gpsA (GJR97_15690, A0A6L5R5K1)
  sn-glycerol 3-phosphate + NAD(+) = dihydroxyacetone phosphate + NADH + H(+) [RHEA:11092]
  sn-glycerol 3-phosphate + NADP(+) = dihydroxyacetone phosphate + NADPH + H(+) [RHEA:11096]
